TCA cycle in Chondromyces crocatus Cm c5
Subsystem of EMBL GEMs Chondromyces crocatus Cm c5, a genome-scale metabolic model of Chondromyces crocatus Cm c5. It holds 3 reactions and 4 genes.
The model file names no subsystems; reactions are grouped by the subsystem or pathway that their identifiers have in BiGG, VMH, KEGG or MetaCyc, so a group may be only a fragment of its pathway.

reaction | equation | compartment | EC | gene rule | PMID
PC: Pyruvate carboxylase | ATP + Bicarbonate + Pyruvate -> ADP + H+ + Oxaloacetate + Phosphate | cytosol | 6.4.1.1 | WP_050432378.1 or WP_050432406.1 or WP_082362618.1 | -
PDHcr: Pyruvate dehydrogenase (dihydrolipoamide dehydrogenase) reversible | Nicotinamide adenine dinucleotide + Dihydrolipoamide -> H+ + Nicotinamide adenine dinucleotide - reduced + Lipoamide | cytosol | 1.8.1.4 | - | -
AKGDa: Oxoglutarate dehydrogenase (lipoamide) | 2-Oxoglutarate + H+ + Lipoamide <-> CO2 + S Succinyldihydrolipoamide | cytosol | 1.2.4.2 | WP_050431298.1 | -